Lanosterol biosynthesis in Rhizopus azygosporus

Class: Terpene metabolism. Proteins placed by automatic annotation (unreviewed entries).

Sub-pathway: lanosterol from farnesyl diphosphate
Step 1 of 3: squalene synthase (EC 2.5.1.21). Genes: ERG9_1 (CU097_011260, A0A367JJT5)
  2 (2E,6E)-farnesyl diphosphate + NADPH + H(+) = squalene + 2 diphosphate + NADP(+) [RHEA:32295]
  2 (2E,6E)-farnesyl diphosphate + NADH + H(+) = squalene + 2 diphosphate + NAD(+) [RHEA:32299]
Step 1 of 3: squalene synthase (EC 2.5.1.21). Genes: ERG9_2 (CU097_015268, A0A367KDN9)
  2 (2E,6E)-farnesyl diphosphate + NADH + H(+) = squalene + 2 diphosphate + NAD(+) [RHEA:32299]
  2 (2E,6E)-farnesyl diphosphate + NADPH + H(+) = squalene + 2 diphosphate + NADP(+) [RHEA:32295]
Step 2 of 3: squalene monooxygenase (EC 1.14.14.17). Genes: ERG1_1 (CU097_002986, A0A367IVF7), ERG1_4 (CU097_010899, A0A367JN32), ERG1_2 (CU097_004224, A0A367K1U9), ERG1_3 (CU097_005083, A0A367KBR5)
  squalene + reduced [NADPH--hemoprotein reductase] + O2 = (S)-2,3-epoxysqualene + oxidized [NADPH--hemoprotein reductase] + H2O + H(+) [RHEA:25282]
